Organism: Enterococcus rotai. Proteins placed by automatic annotation (unreviewed entries).

Sub-pathway: L-serine from 3-phospho-D-glycerate
Step 1 of 3: phosphoglycerate dehydrogenase (EC 1.1.1.95); 2-oxoglutarate reductase (EC 1.1.1.399). Genes: ATZ35_04825 (A0A0U2WWW1)
  (2R)-3-phosphoglycerate + NAD(+) = 3-phosphooxypyruvate + NADH + H(+) [RHEA:12641]
  (R)-2-hydroxyglutarate + NAD(+) = 2-oxoglutarate + NADH + H(+) [RHEA:49612]
Step 2 of 3: phosphoserine transaminase (EC 2.6.1.52). Genes: serC (ATZ35_04820, A0A0U2WSH9)
  O-phospho-L-serine + 2-oxoglutarate = 3-phosphooxypyruvate + L-glutamate [RHEA:14329]
  4-(phosphooxy)-L-threonine + 2-oxoglutarate = (R)-3-hydroxy-2-oxo-4-phosphooxybutanoate + L-glutamate [RHEA:16573]

Pathway: L-serine biosynthesis (amino-acid biosynthesis) in Enterococcus rotai.
